Pyridoxal 5'-phosphate salvage in Mergibacter septicus

Class: Cofactor metabolism. Proteins placed by automatic annotation (unreviewed entries).

Sub-pathway: pyridoxal 5'-phosphate from pyridoxal
Step 1 of 1: pyridoxal kinase (EC 2.7.1.35). Genes: pdxY (CEP48_06965, A0A8D4J0V0)
  pyridoxal + ATP = pyridoxal 5'-phosphate + ADP + H(+) [RHEA:10224]
